KBase model GCF_000477435.1: Valine, leucine and isoleucine degradation
Organism: Candidatus Symbiobacter mobilis CR
3 reactions and 1 gene.
The model file names no subsystems; reactions are grouped by the subsystem or pathway that their identifiers have in BiGG, VMH, KEGG or MetaCyc, so a group may be only a fragment of its pathway.

- 2-Oxoglutarate + L-Isoleucine ⇌ L-Glutamate + 3MOP in the cytosol. L-Isoleucine:2-oxoglutarate aminotransferase (EC 2.6.1.42), encoded by CENROD_RS01885.
- 2-Oxoglutarate + L-Valine ⇌ L-Glutamate + 3-Methyl-2-oxobutanoate in the cytosol. L-Valine:2-oxoglutarate aminotransferase (EC 2.6.1.42, 2.6.1.6), encoded by CENROD_RS01885.
- 2-Oxoglutarate + L-Leucine ⇌ L-Glutamate + 4MOP in the cytosol. L-Leucine:2-oxoglutarate aminotransferase (EC 2.6.1.42, 2.6.1.6, 2.6.1.67), encoded by CENROD_RS01885.